L-phenylalanine biosynthesis in Phaeobacter gallaeciensis

Class: Amino-acid biosynthesis. Proteins placed by automatic annotation (unreviewed entries).

Sub-pathway: phenylpyruvate from prephenate
Step 1 of 1: prephenate dehydratase (EC 4.2.1.51). Genes: pheA2 (JL2886_01378, A0A1B0ZQ53)
  prephenate + H(+) = 3-phenylpyruvate + CO2 + H2O [RHEA:21648]
